Organism: Tripterygium wilfordii
Source: MapMan bin assignment (PLAZA 5.0)

Genes assigned to this bin (1):
- TWI53G0283

MapMan bin: Protein modification > phosphorylation > protein serine/threonine phosphatase superfamily > PPP Fe-Zn-dependent phosphatase families > PP7-class phosphatase
Identifier: 18.4.25.1.6
Parent bin: Protein modification > phosphorylation > protein serine/threonine phosphatase superfamily > PPP Fe-Zn-dependent phosphatase families
